(R)-mevalonate degradation in Salipiger pallidus

Class: Metabolic intermediate metabolism. Proteins placed by automatic annotation (unreviewed entries).

Sub-pathway: (S)-3-hydroxy-3-methylglutaryl-CoA from (R)-mevalonate
Step 1 of 1: hydroxymethylglutaryl-CoA reductase (EC 1.1.1.88). Genes: GCM10011415_38970 (A0A8J2ZN60)
  (R)-mevalonate + 2 NAD(+) + CoA = (3S)-3-hydroxy-3-methylglutaryl-CoA + 2 NADH + 2 H(+) [RHEA:14833]
